Tyrosine metabolism - Sphingomicrobium maritimum
KEGG pathway smat00350
Organism: Sphingomicrobium maritimum (Prokaryotes > Bacteria > Alphaproteobacteria > Sphingomicrobium)
Derived from the reference map by orthology, which does not show that the pathway is active here.
Only part of this genome's gene assignments is listed here.
Class: Metabolism > Amino acid metabolism

[Tyrosine degradation, tyrosine => homogentisate (module M00044, partly present)]
1. L-Tyrosine => 3-(4-Hydroxyphenyl)pyruvate. Reaction R00734 or R00729.
2. 3-(4-Hydroxyphenyl)pyruvate => Homogentisate. Reaction R02521.
3. Homogentisate => 4-Maleylacetoacetate. Homogentisate + Oxygen <=> 4-Maleylacetoacetate (R02519, EC 1.13.11.5). Catalysed by homogentisate 1,2-dioxygenase: hmgA (WJT74_09605).
4. 4-Maleylacetoacetate <=> 4-Fumarylacetoacetate (R03181, EC 5.2.1.2). Catalysed by maleylacetoacetate isomerase: maiA (WJT74_09650).
5. 4-Fumarylacetoacetate => Acetoacetate + Fumarate. Acetoacetate + Fumarate <=> 4-Fumarylacetoacetate + H2O (R01364, EC 3.7.1.2). Catalysed by fumarylacetoacetase: fahA (WJT74_09600).

[Further reactions]
Succinate semialdehyde => Succinate. Succinate semialdehyde + NAD+ + H2O <=> Succinate + NADH + H+ (R00713, EC 1.2.1.16). Catalysed by succinate-semialdehyde dehydrogenase / glutarate-semialdehyde dehydrogenase: WJT74_07400.
Succinate semialdehyde => Succinate. Succinate semialdehyde + NADP+ + H2O <=> Succinate + NADPH + H+ (R00714, EC 1.2.1.16, 1.2.1.79). Catalysed by succinate-semialdehyde dehydrogenase / glutarate-semialdehyde dehydrogenase: WJT74_07400.
